One subsystem of Gut microbiome atlas model msp_0892, a genome-scale metabolic model of unclassified Lachnospiraceae (metagenomic species pangenome msp_0892): 8 reactions.
The model file names no subsystems; reactions are grouped by the subsystem or pathway that their identifiers have in BiGG, VMH, KEGG or MetaCyc, so a group may be only a fragment of its pathway.

1. L-Phenylalanine:2-oxoglutarate aminotransferase, EC 2.6.1.1, 2.6.1.1, 2.6.1.9, 2.6.1.5, 2.6.1.57, 2.6.1.58, 2.6.1.9
   2-Oxoglutarate + L-Phenylalanine <=> L-Glutamate + Phenylpyruvate  (cytosol)

2. Succinyl-CoA:acetyl-CoA C-acyltransferase, EC 2.3.1.16, 2.3.1.174
   CoA + 3-Oxoadipyl-CoA => Acetyl-CoA + Succinyl-CoA  (cytosol)

3. S-Adenosyl-L-methionine:caffeoyl-CoA 3-O-methyltransferase, EC 2.1.1.104
   S-Adenosyl-L-methionine + Caffeoyl-CoA => S-Adenosyl-homocysteine + H+ + Feruloyl-CoA  (cytosol)

4. Phenylpropanoate:NAD+ delta2-oxidoreductase, EC 1.3.1.31
   NADH + H+ + (E)-Cinnamate => NAD + Phenylpropanoate  (cytosol)

5. Phenylacetate:CoA ligase, EC 6.2.1.30
   ATP + CoA + PACT => PPi + AMP + Phenylacetyl-CoA  (cytosol)

6. phenylacetyl-CoA:quinone oxidoreductase, EC 1.17.5.1
   H2O + 2 Chinone + Phenylacetyl-CoA => 2 Quinol + Phenylglyoxylyl-CoA  (cytosol)

7. phenylglyoxylyl-CoA hydrolase, EC 3.1.2.25
   H2O + Phenylglyoxylyl-CoA => CoA + H+ + Benzoylformate  (cytosol)

8. (S)-3-hydroxyacyl-CoA:NAD+ oxidoreductase, EC 1.1.1.35
   NADH + H+ + 3-Oxoadipyl-CoA => NAD + (3S)-3-Hydroxyadipyl-CoA  (cytosol)

Subsystem: Phenylalanine metabolism